A KEGG organism pathway
Organism: Algibacter luteus (Prokaryotes > Bacteria > Bacteroidota > Algibacter)
Projected from a reference pathway through KEGG orthologs, so not all of it need apply to this organism.
Only part of this genome's gene assignments is listed here.

Reactions:
* 3-Dehydrosphinganine => Sphinganine. Sphinganine + NADP+ <=> 3-Dehydrosphinganine + NADPH + H+ (R02978, EC 1.1.1.102). Catalysed by 3-dehydrosphinganine reductase: O5O44_10340.
* Glucosylceramide => N-Acylsphingosine. Glucosylceramide + H2O <=> D-Glucose + N-Acylsphingosine (R01498, EC 3.2.1.45). Catalysed by glucosylceramidase: O5O44_01450, O5O44_10760.
* Lactosylceramide => Glucosylceramide. Lactosylceramide + H2O <=> Glucosylceramide + D-Galactose (R03355, EC 3.2.1.23). Catalysed by beta-galactosidase: O5O44_04785, O5O44_05100.
* D-Glucosylsphingosine => Sphingosine. D-Glucosylsphingosine + H2O <=> D-Glucose + Sphingosine (R13178, EC 3.2.1.45). Catalysed by glucosylceramidase: O5O44_01450, O5O44_10760.

Name of this pathway: Sphingolipid metabolism - Algibacter luteus
KEGG pathway alut00600
Class: Metabolism > Lipid metabolism
